Organism: Nitrococcus mobilis Nb-231. Proteins placed by automatic annotation (unreviewed entries).

Sub-pathway: L-leucine from 3-methyl-2-oxobutanoate
Step 1 of 4: 2-isopropylmalate synthase (EC 2.3.3.13). Genes: leuA (NB231_15343, A4BLL9), leuA (NB231_12901, A4BVJ0)
  3-methyl-2-oxobutanoate + acetyl-CoA + H2O = (2S)-2-isopropylmalate + CoA + H(+) [RHEA:21524]
Step 2 of 4: 3-isopropylmalate dehydratase (EC 4.2.1.33). Genes: leuC (NB231_00915, A4BSZ4), leuD (NB231_00920, A4BSZ5)
  (2R,3S)-3-isopropylmalate = (2S)-2-isopropylmalate [RHEA:32287]
Step 3 of 4: 3-isopropylmalate dehydrogenase (EC 1.1.1.85). Genes: leuB (NB231_00925, A4BSZ6)
  (2R,3S)-3-isopropylmalate + NAD(+) = 4-methyl-2-oxopentanoate + CO2 + NADH [RHEA:32271]
Step 4 of 4: branched-chain-amino-acid transaminase (EC 2.6.1.42). Genes: ilvE (NB231_13016, A4BVL3)
  L-leucine + 2-oxoglutarate = 4-methyl-2-oxopentanoate + L-glutamate [RHEA:18321]
  L-valine + 2-oxoglutarate = 3-methyl-2-oxobutanoate + L-glutamate [RHEA:24813]
  L-isoleucine + 2-oxoglutarate = (S)-3-methyl-2-oxopentanoate + L-glutamate [RHEA:24801]

Pathway: L-leucine biosynthesis (amino-acid biosynthesis) in Nitrococcus mobilis Nb-231.
